Sulfur relay system - Varroa destructor (honeybee mite)
KEGG pathway vde04122
Organism: Varroa destructor (honeybee mite) (Eukaryotes > Animals > other Arthropods > Chelicerates)
Projected from a reference pathway through KEGG orthologs, so not all of it need apply to this organism.
Class: Genetic Information Processing > Folding, sorting and degradation

[Interactions and regulation (reference wiring, genes placed by orthology)]
- Ctu1 activates Ctu2.
- 111248878 [iscS] activates Uba4.
- Urm1 activates Uba4.
- Mocs2B binds Uba4.

[Genes]
- 111248878: cysteine desulfurase, mitochondrial-like [K04487; EC 2.8.1.7]
- Urm1 (111252152): ubiquitin-related modifier 1-like isoform X1 [K12161]
- Uba4 (111246281): adenylyltransferase and sulfurtransferase MOCS3-like isoform X1 [K11996; EC 2.7.7.80, 2.8.1.11]
- Ctu1 (111247255): cytoplasmic tRNA 2-thiolation protein 1-like [K14168; EC 2.7.7.-]
- Ctu2 (111247366): cytoplasmic tRNA 2-thiolation protein 2-B-like isoform X1 [K14169]
- Mocs2B (111245472): molybdopterin synthase catalytic subunit-like [K03635; EC 2.8.1.12]
- 111252579: uncharacterized protein LOC111252579 isoform X1 [K03637; EC 4.6.1.17]
